MapMan bin: Coenzyme metabolism > thiamine pyrophosphate biosynthesis > thiazole biosynthesis
Species: Selaginella moellendorffii
Database: MapMan bin assignment (PLAZA 5.0)
Identifier: 7.2.2
Parent bin: Coenzyme metabolism > thiamine pyrophosphate biosynthesis
Child terms with annotated genes: Coenzyme metabolism > thiamine pyrophosphate biosynthesis > thiazole biosynthesis > biosynthetic protein (Thi4) (1); Coenzyme metabolism > thiamine pyrophosphate biosynthesis > thiazole biosynthesis > hydoxyethylthiazole kinase (2)

Coenzyme metabolism > thiamine pyrophosphate biosynthesis > thiazole biosynthesis > biosynthetic protein (Thi4) (1):
SMO147G0097

Coenzyme metabolism > thiamine pyrophosphate biosynthesis > thiazole biosynthesis > hydoxyethylthiazole kinase (2):
- SMO137G0262
- SMO134G0250
